One subsystem of AGORA2 Paraclostridium bifermentans Cbm, a genome-scale metabolic model of Paraclostridium bifermentans Cbm, version 2.01: 9 reactions.
Reactions are grouped by the subsystem they have in other AGORA2 strains.

1. 2-octaprenyl-6-methoxyphenol hydroxylase (anaerobic), EC 1.14.13.-
   2-Octaprenyl-6-methoxyphenol + 2 ATP + 3 H2O + NAD+ -> 2-Octaprenyl-6-methoxy-1,4-benzoquinol + 2 ADP + 3 H+ + NADH + 2 phosphate  (cytoplasm)

2. 2-Octaprenyl-6-methoxy-benzoquinol methylase, EC 2.1.1.201
   2-Octaprenyl-6-methoxy-1,4-benzoquinol + S-Adenosyl-L-methionine -> 2-Octaprenyl-3-methyl-6-methoxy- 1,4-benzoquinol + S-Adenosyl-L-homocysteine + H+  (cytoplasm)

3. 2-Octaprenyl-3-methyl-6-methoxy-1,4-benzoquinol hydroxylase (anaerobic), EC 1.14.13.-
   2-Octaprenyl-3-methyl-6-methoxy- 1,4-benzoquinol + 2 ATP + 3 H2O + NAD+ -> 2-Octaprenyl-3-methyl-5-hydroxy-6-methoxy-1,4-benzoquinol + 2 ADP + 3 H+ + NADH + 2 phosphate  (cytoplasm)

4. 3-Dimethylubiquinonol 3-methyltransferase, EC 2.1.1.64
   2-Octaprenyl-3-methyl-5-hydroxy-6-methoxy-1,4-benzoquinol + S-Adenosyl-L-methionine -> S-Adenosyl-L-homocysteine + H+ + Ubiquinol-8  (cytoplasm)

5. S-adenosylmethione:2-demthylmenaquinone methyltransferase (menaquinone 7), reversed, EC 2.1.1.163
   S-Adenosyl-L-homocysteine + H+ + Menaquinone 7 -> 2-Demethylmenaquinone 7 + S-Adenosyl-L-methionine  (cytoplasm)

6. 1,4-dihydroxy-2-naphthoate polyprenyltransferase, EC 2.5.1.74
   2-Demethylmenaquinone 7 + CO2 + NADH + Diphosphate -> 1,4-Dihydroxy-2-naphthoate + all-trans-Heptaprenyl diphosphate + NAD+  (cytoplasm)

7. 1,4-dihydroxy-2-naphthoate octaprenyltransferase, EC 2.5.1.74
   1,4-Dihydroxy-2-naphthoate + H+ + all-trans-Octaprenyl diphosphate -> 2-Demethylmenaquinol 8 + CO2 + Diphosphate  (cytoplasm)

8. S-adenosylmethione:2-demthylmenaquinole methyltransferase (menaquinone 8), EC 2.1.1.163
   2-Demethylmenaquinol 8 + S-Adenosyl-L-methionine -> S-Adenosyl-L-homocysteine + H+ + Menaquinol 8  (cytoplasm)

9. 2-Octaprenylphenol hydroxylase (anaerobic)
   2-Octaprenylphenol + 2 ATP + 3 H2O + NAD+ -> 2-Octaprenyl-6-hydroxyphenol + 2 ADP + 3 H+ + NADH + 2 phosphate  (cytoplasm)

Subsystem: Ubiquinone and other terpenoid-quinone biosynthesis